(S)-allantoin degradation in Aquitalea palustris

Class: Nitrogen metabolism. Proteins placed by automatic annotation (unreviewed entries).

Sub-pathway: (S)-ureidoglycolate from allantoate (aminidohydrolase route)
Step 1 of 1: allantoicase (EC 3.5.3.4). Genes: alc (EAY64_03315, A0A454JME6)
  allantoate + H2O = (S)-ureidoglycolate + urea [RHEA:11016]

Not placed at a step:
Member: ureidoglycolate lyase (EC 4.3.2.3). Genes: allA (EAY64_03310, A0A454JMK9)
  (S)-ureidoglycolate = urea + glyoxylate [RHEA:11304]
